Lipoprotein biosynthesis (N-acyl transfer) in Streptomyces resistomycificus

Class: Protein modification. Proteins placed by automatic annotation (unreviewed entries).

Member: apolipoprotein N-acyltransferase (EC 2.3.1.269). Genes: lnt (ADK37_28810, A0A0L8L1E9), lnt (ADK37_08760, A0A0L8LNU7)
  N-terminal S-1,2-diacyl-sn-glyceryl-L-cysteinyl-[lipoprotein] + a glycerophospholipid = N-acyl-S-1,2-diacyl-sn-glyceryl-L-cysteinyl-[lipoprotein] + a 2-acyl-sn-glycero-3-phospholipid + H(+) [RHEA:48228]
